# Csnk1e
Organism: Mus musculus (translated from human by orthology)
Identifier: Q9JMK2
Protein name: Casein kinase I isoform epsilon

Regulation collected from pathway and interaction resources:
Phosphorylation at Ser323 by Csnk1e [SIGNOR; PMID 10542239]
Phosphorylation at Thr325 by Csnk1e [HPRD, KEA, PhosphoSite, SIGNOR, phosphoELM; PMID 10542239]; Csnk1e [SIGNOR; PMID 10542239]; Csnk1g2 [HPRD, KEA, PhosphoSite, phosphoELM; PMID 10542239]; Csnk1a1 [KEA; PMID 10542239]; Csnk1d [KEA; PMID 10542239]; Csnk1g1 [KEA; PMID 10542239]; Csnk1g3 [KEA; PMID 10542239]; Ppp2ca [KEA; PMID 10542239]; Ttbk2 [HPRD, PhosphoSite, phosphoELM]; Ttbk1 [HPRD, PhosphoSite, phosphoELM]; Vrk1 [HPRD, PhosphoSite, phosphoELM]; Vrk2 [HPRD, PhosphoSite, phosphoELM]; Vrk3 [HPRD, PhosphoSite, phosphoELM]
Phosphorylation at Thr334 by Csnk1e [SIGNOR; PMID 10542239]
Phosphorylation at Thr337 by Csnk1e [SIGNOR; PMID 10542239]
Phosphorylation at Ser368 by Csnk1e [SIGNOR; PMID 10542239]
Phosphorylation at Ser389 by Prkag2 [HPRD, KEA, PhosphoSite, SIGNOR, phosphoELM; PMID 17525164]; Prkag1 [HPRD, KEA, PhosphoSite, SIGNOR, phosphoELM; PMID 17525164]; Prkag3 [HPRD, KEA, PhosphoSite, SIGNOR, phosphoELM; PMID 17525164]; Prkaa1 [HPRD, KEA, PhosphoSite, SIGNOR, phosphoELM; PMID 17525164]; Prkab1 [HPRD, KEA, PhosphoSite, SIGNOR, phosphoELM; PMID 17525164]; Prkab2 [HPRD, KEA, PhosphoSite, SIGNOR, phosphoELM; PMID 17525164]; Prkaa2 [HPRD, KEA, PhosphoSite, SIGNOR, phosphoELM; PMID 17525164]
Phosphorylation at Ser405 by Csnk1e [HPRD, KEA, PhosphoSite, RLIMS-P, SIGNOR, phosphoELM; PMID 10542239, 18691976]; Csnk1e [SIGNOR; PMID 10542239]; Csnk1g2 [HPRD, KEA, PhosphoSite, phosphoELM; PMID 10542239]; Csnk1a1 [KEA; PMID 10542239]; Csnk1d [KEA; PMID 10542239]; Csnk1g1 [KEA; PMID 10542239]; Csnk1g3 [KEA; PMID 10542239]; Ppp2ca [KEA; PMID 10542239]; Ttbk2 [HPRD, PhosphoSite, phosphoELM]; Ttbk1 [HPRD, PhosphoSite, phosphoELM]; Vrk1 [HPRD, PhosphoSite, phosphoELM]; Vrk2 [HPRD, PhosphoSite, phosphoELM]; Vrk3 [HPRD, PhosphoSite, phosphoELM]
Phosphorylation at Thr407 by Csnk1e [HPRD, KEA, PhosphoSite, SIGNOR, phosphoELM; PMID 10542239, 18691976]; Csnk1e [SIGNOR; PMID 10542239]; Csnk1g2 [HPRD, KEA, PhosphoSite, phosphoELM; PMID 10542239]; Csnk1a1 [KEA; PMID 10542239]; Csnk1d [KEA; PMID 10542239]; Csnk1g1 [KEA; PMID 10542239]; Csnk1g3 [KEA; PMID 10542239]; Ppp2ca [KEA; PMID 10542239]; Ttbk2 [HPRD, PhosphoSite, phosphoELM]; Ttbk1 [HPRD, PhosphoSite, phosphoELM]; Vrk1 [HPRD, PhosphoSite, phosphoELM]; Vrk2 [HPRD, PhosphoSite, phosphoELM]; Vrk3 [HPRD, PhosphoSite, phosphoELM]
Phosphorylation at Ser408 by Csnk1e [HPRD, KEA, PhosphoSite, SIGNOR, phosphoELM; PMID 10542239, 18691976]; Csnk1e [SIGNOR; PMID 10542239]; Csnk1g2 [HPRD, KEA, PhosphoSite, phosphoELM; PMID 10542239]; Csnk1a1 [KEA; PMID 10542239]; Csnk1d [KEA; PMID 10542239]; Csnk1g1 [KEA; PMID 10542239]; Csnk1g3 [KEA; PMID 10542239]; Ppp2ca [KEA; PMID 10542239]; Ttbk2 [HPRD, PhosphoSite, phosphoELM]; Ttbk1 [HPRD, PhosphoSite, phosphoELM]; Vrk1 [HPRD, PhosphoSite, phosphoELM]; Vrk2 [HPRD, PhosphoSite, phosphoELM]; Vrk3 [HPRD, PhosphoSite, phosphoELM]